Folate Metabolism in Hyphomicrobium sulfonivorans WDL6
Subsystem of EMBL GEMs Hyphomicrobium sulfonivorans WDL6, a genome-scale metabolic model of Hyphomicrobium sulfonivorans WDL6. It holds 12 reactions and 8 genes.
The model file names no subsystems; reactions are grouped by the subsystem or pathway that their identifiers have in BiGG, VMH, KEGG or MetaCyc, so a group may be only a fragment of its pathway.

- Nicotinamide adenine dinucleotide phosphate - reduced + Folate => 7,8-Dihydrofolate + Nicotinamide adenine dinucleotide phosphate in the cytosol. Folate reductase (EC 1.5.1.3), encoded by WP_068460635.1.
- Glycolaldehyde + H2O + Nicotinamide adenine dinucleotide => Glycolate + 2 H+ + Nicotinamide adenine dinucleotide - reduced in the cytosol. Glycolaldehyde dehydrogenase (EC 1.2.1.21), encoded by WP_068461307.1.
- ATP + 2 Amino 4 hydroxy 6 hydroxymethyl 7 8 dihydropteridine => AMP + H+ + 2 Amino 4 hydroxy 6 hydroxymethyl 7 8 dihydropteridine diphosphate in the cytosol. 2-amino-4-hydroxy-6-hydroxymethyldihydropteridine diphosphokinase, encoded by WP_068461265.1.
- 4-Aminobenzoate + 2 Amino 4 hydroxy 6 hydroxymethyl 7 8 dihydropteridine diphosphate => Dihydropteroate + Diphosphate in the cytosol. Dihydropteroate synthase (EC 2.5.1.15), no gene assigned.
- 5,10-Methylenetetrahydrofolate + Nicotinamide adenine dinucleotide phosphate <=> 5,10-Methenyltetrahydrofolate + Nicotinamide adenine dinucleotide phosphate - reduced in the cytosol. Methylenetetrahydrofolate dehydrogenase (NADP) (EC 1.5.1.5), encoded by WP_068459560.1.
- H2O + 5,10-Methenyltetrahydrofolate <=> 10-Formyltetrahydrofolate + H+ in the cytosol. Methenyltetrahydrofolate cyclohydrolase (EC 3.5.4.9), encoded by WP_068459529.1 or WP_068459560.1.
- H2O + 5,10-Methenyltetrahydrofolate => 5-Formyltetrahydrofolate + H+ in the cytosol. Tetrahydrofolate aminomethyltransferase (EC 2.1.2.10), encoded by WP_068458839.1.
- 5-Formyltetrahydrofolate + H+ => H2O + 5,10-Methenyltetrahydrofolate in the cytosol. Aminomethyltransferase (EC 2.1.2.10), encoded by WP_068461380.1.
- 5-Formyltetrahydrofolate + L-Glutamate + H+ => 5,6,7,8-Tetrahydrofolate + N-Formyl-L-glutamate in the cytosol. 5-Formyltetrahydrofolate (EC 2.1.2.5), no gene assigned.
- ATP + Formate + 5,6,7,8-Tetrahydrofolate => 10-Formyltetrahydrofolate + ADP + Phosphate in the cytosol. Formate-tetrahydrofolate ligase (EC 6.3.4.3), encoded by WP_068459529.1.
- 2 H+ + 5,10-Methylenetetrahydrofolate + Nicotinamide adenine dinucleotide - reduced => 5-Methyltetrahydrofolate + Nicotinamide adenine dinucleotide in the cytosol. 5,10-methylenetetrahydrofolate reductase (NADH) (EC 1.5.1.20), encoded by WP_068462439.1.
- H+ + 5,10-Methylenetetrahydrofolate + Nicotinamide adenine dinucleotide - reduced => 5-Methyltetrahydrofolate + Nicotinamide adenine dinucleotide in the cytosol. 5,10-methylenetetrahydrofolate reductase (NADH) (EC 1.5.1.20), encoded by WP_068462439.1.